Organism: Dioscorea dumetorum
Source: MapMan bin assignment (PLAZA 5.0)

Genes assigned to this bin (1):
- DDU273G0061

MapMan bin: RNA processing > pre-mRNA splicing > U12-type-intron-specific minor spliceosome > U11/U12 small nuclear ribonucleoprotein particle (snRNP) > protein factor (U11/U12-25K)
Identifier: 16.2.4.2.2
Parent bin: RNA processing > pre-mRNA splicing > U12-type-intron-specific minor spliceosome > U11/U12 small nuclear ribonucleoprotein particle (snRNP)
